Organism: Xylaria hypoxylon. Proteins placed by automatic annotation (unreviewed entries).

Sub-pathway: dimethylallyl diphosphate from isopentenyl diphosphate
Step 1 of 1: isopentenyl-diphosphate Delta-isomerase (EC 5.3.3.2). Genes: E0Z10_g7178 (A0A4Z0YYX8)
  isopentenyl diphosphate = dimethylallyl diphosphate [RHEA:23284]

Pathway: dimethylallyl diphosphate biosynthesis (isoprenoid biosynthesis) in Xylaria hypoxylon.
